Organism: Falcunculus frontatus. Proteins placed by automatic annotation (unreviewed entries).

Member. Genes: Acot11 (FALFRO_R03863, A0A7K6LRU5)
  butanoyl-CoA + H2O = butanoate + CoA + H(+) [RHEA:40111]
Other members. Genes: Tmem189 (FALFRO_R06760, A0A7K6L296)

Pathway: fatty acid metabolism (lipid metabolism) in Falcunculus frontatus.
